Peptidoglycan biosynthesis in Xanthobacter versatilis

Class: Cell wall biogenesis. Proteins placed by automatic annotation (unreviewed entries).

Member: UDP-N-acetylmuramate dehydrogenase (EC 1.3.1.98). Genes: murB (Xaut_0324, A7IC39)
  UDP-N-acetyl-alpha-D-muramate + NADP(+) = UDP-N-acetyl-3-O-(1-carboxyvinyl)-alpha-D-glucosamine + NADPH + H(+) [RHEA:12248]
Member: glutamate racemase (EC 5.1.1.3). Genes: murI (Xaut_3847, A7IM28)
  L-glutamate = D-glutamate [RHEA:12813]
Member: UDP-N-acetylmuramoyl-L-alanine--D-glutamate ligase (EC 6.3.2.9). Genes: murD (Xaut_1845, A7IGE7)
  UDP-N-acetyl-alpha-D-muramoyl-L-alanine + D-glutamate + ATP = UDP-N-acetyl-alpha-D-muramoyl-L-alanyl-D-glutamate + ADP + phosphate + H(+) [RHEA:16429]
Member: UDP-N-acetylmuramoyl-L-alanyl-D-glutamate--2,6-diaminopimelate ligase (EC 6.3.2.13). Genes: murE (Xaut_1849, A7IGF1)
  UDP-N-acetyl-alpha-D-muramoyl-L-alanyl-D-glutamate + meso-2,6-diaminopimelate + ATP = UDP-N-acetyl-alpha-D-muramoyl-L-alanyl-gamma-D-glutamyl-meso-2,6-diaminopimelate + ADP + phosphate + H(+) [RHEA:23676]
Member: peptidoglycan glycosyltransferase (EC 2.4.99.28). Genes: mtgA (Xaut_0206, A7IBS2), Xaut_0362 (A7IC77), Xaut_1653 (A7IFV5), Xaut_3260 (A7IKE6), Xaut_4669 (A7IPE3)
  [GlcNAc-(1->4)-Mur2Ac(oyl-L-Ala-gamma-D-Glu-L-Lys-D-Ala-D-Ala)](n)-di-trans,octa-cis-undecaprenyl diphosphate + beta-D-GlcNAc-(1->4)-Mur2Ac(oyl-L-Ala-gamma-D-Glu-L-Lys-D-Ala-D-Ala)-di-trans,octa-cis-undecaprenyl diphosphate = [GlcNAc-(1->4)-Mur2Ac(oyl-L-Ala-gamma-D-Glu-L-Lys-D-Ala-D-Ala)](n+1)-di-trans,octa-cis-undecaprenyl diphosphate + di-trans,octa-cis-undecaprenyl diphosphate + H(+) [RHEA:23708]
Member: UDP-N-acetylmuramoyl-tripeptide--D-alanyl-D-alanine ligase (EC 6.3.2.10). Genes: murF (Xaut_1848, A7IGF0)
  D-alanyl-D-alanine + UDP-N-acetyl-alpha-D-muramoyl-L-alanyl-gamma-D-glutamyl-meso-2,6-diaminopimelate + ATP = UDP-N-acetyl-alpha-D-muramoyl-L-alanyl-gamma-D-glutamyl-meso-2,6-diaminopimeloyl-D-alanyl-D-alanine + ADP + phosphate + H(+) [RHEA:28374]
Member: undecaprenyldiphospho-muramoylpentapeptide beta-N-acetylglucosaminyltransferase (EC 2.4.1.227). Genes: murG (Xaut_1191, A7IEJ7)
  di-trans,octa-cis-undecaprenyl diphospho-N-acetyl-alpha-D-muramoyl-L-alanyl-D-glutamyl-meso-2,6-diaminopimeloyl-D-alanyl-D-alanine + UDP-N-acetyl-alpha-D-glucosamine = di-trans,octa-cis-undecaprenyl diphospho-[N-acetyl-alpha-D-glucosaminyl-(1->4)]-N-acetyl-alpha-D-muramoyl-L-alanyl-D-glutamyl-meso-2,6-diaminopimeloyl-D-alanyl-D-alanine + UDP + H(+) [RHEA:31227]
Other members. Genes: Xaut_0510 (A7ICM5), Xaut_1072 (A7IE79), Xaut_1215 (A7IEM1), Xaut_1444 (A7IF99), Xaut_1639 (A7IFU2), Xaut_1770 (A7IG72), Xaut_2068 (A7IH19), Xaut_2475 (A7II74), Xaut_2829 (A7IJ76), Xaut_3099 (A7IJY6), Xaut_3215 (A7IKA1), Xaut_3409 (A7IKU5), Xaut_4324 (A7INF1)
